L-lysine degradation via saccharopine pathway in Hymenobacter wooponensis

Class: Amino-acid degradation. Proteins placed by automatic annotation (unreviewed entries).

Sub-pathway: glutaryl-CoA from L-lysine
Step 6 of 6: dihydrolipoyllysine-residue succinyltransferase (EC 2.3.1.61). Genes: odhB (EU557_08960, A0A4Z0MQH7)
  N(6)-[(R)-dihydrolipoyl]-L-lysyl-[protein] + succinyl-CoA = N(6)-[(R)-S(8)-succinyldihydrolipoyl]-L-lysyl-[protein] + CoA [RHEA:15213]
